Biotin metabolism in Lautropia dentalis
Subsystem of 2490857.3 (emmamglass/ProbioticsAndWomensHealth), a genome-scale metabolic model of Lautropia dentalis. It holds 5 reactions and 7 genes.
The model file names no subsystems; reactions are grouped by the subsystem or pathway that their identifiers have in BiGG, VMH, KEGG or MetaCyc, so a group may be only a fragment of its pathway.
Identifiers like lmir:NCTC12852_00638 are KEGG genes, often of other species, which seem to stand in for this genome's matching genes.

reaction | equation | compartment | EC | gene rule | PMID
rxn00792_c: Biotin:CoA ligase (AMP-forming) | BIOT + ATP → Biotinyl-5-AMP + PPi | cytosol | 6.2.1.11, 6.3.4.10, 6.3.4.11 | lmir:NCTC12852_00638 or dga:DEGR_01000 | -
rxn06864_c: Biotinyl-5'-AMP:apo-[carboxylase] ligase (AMP-forming) | Apo-[carboxylase] + Biotinyl-5-AMP ⇌ Holo-[carboxylase] + AMP + 2 H+ | cytosol | 6.3.4.10, 6.3.4.11, 6.3.4.15 | lmir:NCTC12852_00638 or dga:DEGR_01000 | -
rxn16573_c: Pimelyl-[Acyl-Carrier Protein] Methyl Ester Hydrolase | O-[S-(6-methoxycarbonylhexanoyl)pantetheine-4'-phosphoryl]-L-serine(1-) residue + H2O ⇌ 7-Hydroxy-7-oxoheptanoyl-[acyl-carrier protein] + Methanol | cytosol | 3.1.1.85 | aii:E4K63_04325 | -
rxn16385_c: S-Adenosyl-L-Methionine:Malonyl-Coa O-Methyltransferase | S-Adenosyl-L-methionine + Malonyl-CoA ⇌ Malonyl-CoA methyl ester + S-Adenosyl-homocysteine | cytosol | 2.1.1.197 | bbag:E1O_28840 or lfb:C1X05_14230 or lmir:NCTC12852_00270 | -
rxn27785_c: 7,8-Diaminononanoate:carbon-dioxide cyclo-ligase | 7-8-Diaminononanoate + ATP + CO2 → Dethiobiotin + ADP + Phosphate + 3 H+ | cytosol | 6.3.3.3 | sgl:SG1466 | -